Pathway: Protein export - Corynebacterium kefirresidentii
KEGG pathway ckf03060
Organism: Corynebacterium kefirresidentii (Prokaryotes > Bacteria > Actinomycetota > Corynebacterium)
Derived from the reference map by orthology, which does not show that the pathway is active here.
Class: Genetic Information Processing > Folding, sorting and degradation

Genes
secY (I6I12_10715): preprotein translocase subunit SecY [K03076]
secE (I6I12_11105): preprotein translocase subunit SecE [K03073]
secG (I6I12_06440): preprotein translocase subunit SecG [K03075]
secD (I6I12_06110): protein translocase subunit SecD [K03072]
secF (I6I12_06115): protein translocase subunit SecF [K03074]
yajC (I6I12_06105): preprotein translocase subunit YajC [K03210]
yidC (I6I12_01145): membrane protein insertase YidC [K03217]
yidC (I6I12_01560): membrane protein insertase YidC [K03217]
secA2 (I6I12_06900): accessory Sec system translocase SecA2 [K03070; EC 7.4.2.8]
secA (I6I12_09710): preprotein translocase subunit SecA [K03070; EC 7.4.2.8]
ffh (I6I12_05130): signal recognition particle protein [K03106; EC 3.6.5.4]
ffs (I6I12_11850): signal recognition particle sRNA small type [K01983]
ftsY (I6I12_05085): signal recognition particle-docking protein FtsY [K03110]
I6I12_02540: ArsA family ATPase [K01551; EC 7.3.2.7, 7.3.-.-]
tatA (I6I12_06740): Sec-independent protein translocase subunit TatA [K03116]
I6I12_08155: twin-arginine translocase TatA/TatE family subunit [K03117]
tatC (I6I12_06745): twin-arginine translocase subunit TatC [K03118]
lepB (I6I12_05180): signal peptidase I [K03100; EC 3.4.21.89]
lepB (I6I12_05185): signal peptidase I [K03100; EC 3.4.21.89]
lspA (I6I12_04830): signal peptidase II [K03101; EC 3.4.23.36]
